FAD biosynthesis in Arthrobacter psychrochitiniphilus

Class: Cofactor biosynthesis. Proteins placed by automatic annotation (unreviewed entries).

Sub-pathway: FAD from FMN
Step 1 of 1: FAD synthase (EC 2.7.7.2); riboflavin kinase (EC 2.7.1.26). Genes: CVS29_00385 (A0A2V3DUT2)
  FMN + ATP + H(+) = FAD + diphosphate [RHEA:17237]
  riboflavin + ATP = FMN + ADP + H(+) [RHEA:14357]
